Organism: Colletotrichum simmondsii. Proteins placed by automatic annotation (unreviewed entries).

Other members. Genes: CSIM01_06492 (A0A135TGD1)

Pathway: pyridoxal 5'-phosphate salvage (cofactor metabolism) in Colletotrichum simmondsii.
